A KEGG organism pathway
Organism: Francisella orientalis Toba 04 (Prokaryotes > Bacteria > other Gammaproteobacteria > Francisella)
The steps and any description are KEGG's general ones. This genome's genes are matched to them by orthology.

## Genes
  OOM_0139: D-alanine--D-alanine ligase [K01921; EC 6.3.2.4]
  OOM_0298: alanine racemase [K01775; EC 5.1.1.1]
  OOM_1273: alanine racemase [K01775; EC 5.1.1.1]
  OOM_1091: D-alanyl-D-alanine-adding enzyme [K01929; EC 6.3.2.10]
  OOM_1119: mraY, phospho-N-acetylmuramoyl-pentapeptide-transferase [K01000; EC 2.7.8.13]
  OOM_1637: undecaprenyldiphospho-muramoylpentapeptide [K02563; EC 2.4.1.227]
  OOM_1029: D-alanyl-D-alanine carboxypeptidase [K07260; EC 3.4.17.14]

The pathway described above: Vancomycin resistance - Francisella orientalis Toba 04
KEGG pathway fna01502
Class: Human Diseases > Drug resistance: antimicrobial
